A KEGG organism pathway
Organism: Luteibacter pinisoli (Prokaryotes > Bacteria > other Gammaproteobacteria > Luteibacter)
Projected from a reference pathway through KEGG orthologs, so not all of it need apply to this organism.

Reactions:
* 3-Hydroxy-3-(4-methylpent-3-en-1-yl)glutaryl-CoA => 7-Methyl-3-oxo-6-octenoyl-CoA. 3-Hydroxy-3-(4-methylpent-3-en-1-yl)glutaryl-CoA <=> 7-Methyl-3-oxo-6-octenoyl-CoA + Acetate (R08090, EC 4.1.3.4). Catalysed by hydroxymethylglutaryl-CoA lyase: FIV34_14225.
* 7-Methyl-3-oxo-6-octenoyl-CoA => 5-Methylhex-4-enoyl-CoA. 7-Methyl-3-oxo-6-octenoyl-CoA + CoA <=> 5-Methylhex-4-enoyl-CoA + Acetyl-CoA (R08091, EC 2.3.1.16). Catalysed by acetyl-CoA acyltransferase: FIV34_10415.
* (2E)-5-Methylhexa-2,4-dienoyl-CoA => 3-Hydroxy-5-methylhex-4-enoyl-CoA. (2E)-5-Methylhexa-2,4-dienoyl-CoA + H2O <=> 3-Hydroxy-5-methylhex-4-enoyl-CoA (R08093, EC 4.2.1.17). Catalysed by 3-hydroxyacyl-CoA dehydrogenase / enoyl-CoA hydratase / 3-hydroxybutyryl-CoA epimerase: FIV34_08445.
* 3-Hydroxy-5-methylhex-4-enoyl-CoA => 5-Methyl-3-oxo-4-hexenoyl-CoA. 3-Hydroxy-5-methylhex-4-enoyl-CoA + NAD+ <=> 5-Methyl-3-oxo-4-hexenoyl-CoA + NADH + H+ (R08094, EC 1.1.1.35). Catalysed by 3-hydroxyacyl-CoA dehydrogenase / enoyl-CoA hydratase / 3-hydroxybutyryl-CoA epimerase: FIV34_08445.
* 5-Methyl-3-oxo-4-hexenoyl-CoA => 3-Methylcrotonyl-CoA. 5-Methyl-3-oxo-4-hexenoyl-CoA + CoA <=> 3-Methylcrotonyl-CoA + Acetyl-CoA (R08095, EC 2.3.1.16). Catalysed by acetyl-CoA acyltransferase: FIV34_10415.
* cis-2-Methyl-5-isopropylhexa-2,5-dienoyl-CoA => 3-Hydroxy-2,6-dimethyl-5-methylene-heptanoyl-CoA. cis-2-Methyl-5-isopropylhexa-2,5-dienoyl-CoA + H2O <=> 3-Hydroxy-2,6-dimethyl-5-methylene-heptanoyl-CoA (R06411, EC 4.2.1.17). Catalysed by 3-hydroxyacyl-CoA dehydrogenase / enoyl-CoA hydratase / 3-hydroxybutyryl-CoA epimerase: FIV34_08445.
* trans-2-Methyl-5-isopropylhexa-2,5-dienoyl-CoA => 3-Hydroxy-2,6-dimethyl-5-methylene-heptanoyl-CoA. trans-2-Methyl-5-isopropylhexa-2,5-dienoyl-CoA + H2O <=> 3-Hydroxy-2,6-dimethyl-5-methylene-heptanoyl-CoA (R06412, EC 4.2.1.17). Catalysed by 3-hydroxyacyl-CoA dehydrogenase / enoyl-CoA hydratase / 3-hydroxybutyryl-CoA epimerase: FIV34_08445.
* Links (R)-(+)-Citronellal and Citronellate. (R)-(+)-Citronellal + NAD+ + H2O <=> Citronellate + NADH + H+ (R08087, EC 1.2.1.-). Catalysed by citronellol/citronellal dehydrogenase: FIV34_18090.
* Links (S)-(-)-Citronellal and Citronellate. (S)-(-)-Citronellal + NAD+ + H2O <=> Citronellate + NADH + H+ (R08096, EC 1.2.1.-). Catalysed by citronellol/citronellal dehydrogenase: FIV34_18090.
* Links beta-Citronellol and (R)-(+)-Citronellal. beta-Citronellol + NAD+ <=> (R)-(+)-Citronellal + NADH + H+ (R10125, EC 1.1.1.-). Catalysed by citronellol/citronellal dehydrogenase: FIV34_18090.
* Links (-)-Citronellol and (S)-(-)-Citronellal. (-)-Citronellol + NAD+ <=> (S)-(-)-Citronellal + NADH + H+ (R10126, EC 1.1.1.-). Catalysed by citronellol/citronellal dehydrogenase: FIV34_18090.

This pathway is Pinene, camphor and geraniol degradation - Luteibacter pinisoli.
KEGG pathway lpy00907
Class: Metabolism > Metabolism of terpenoids and polyketides
